AGORA2 Clostridium tertium Gcol A43 Gcol A43 1: Vitamin B12 metabolism
Organism: Clostridium tertium Gcol A43 Gcol A43 1
16 reactions and 11 genes.

1. Cobinamide adenyltransferase (CBIAT), EC 2.5.1.17
   ATP + Cobinamide + H+ ⇌ Adenosyl cobinamide + triphosphate(5-)  (cytosol)
   Genes: DR029_RS04615 or DR029_RS01405

2. Adenosyl cobinamide kinase (ADOCBIK), EC 2.7.1.156
   Adenosyl cobinamide + ATP → Adenosyl cobinamide phosphate + ADP + H+  (cytosol)
   Genes: DR029_RS04610

3. Adenosyl cobinamide phosphate guanyltransferase (ACBIPGT), EC 2.7.1.156
   Adenosyl cobinamide phosphate + GTP + H+ → Adenosine-GDP-cobinamide + Diphosphate  (cytosol)
   Genes: DR029_RS04610

4. Adenosylcobalamin 5-phosphate synthase (ADOCBLS), EC 3.1.3.73
   Adenosine-GDP-cobinamide + N1-(alpha-D-ribosyl)-5,6-dimethylbenzimidazole → Adenosylcobalamin + GMP + H+  (cytosol)
   Genes: DR029_RS04605

5. Adenosyl cobinamide kinase (GTP) (ADOCBIK2), EC 2.7.1.156
   Adenosyl cobinamide + GTP → Adenosyl cobinamide phosphate + GDP + H+  (cytosol)
   Genes: DR029_RS04610

6. Oxygen Independent coproporphyrinogen-III oxidase (CPPPGO2), EC 1.3.99.22
   2 S-Adenosyl-L-methionine + Coproporphyrinogen III → 2 CO2 + 2 5-Deoxyadenosine + 2 L-methionine + Protoporphyrinogen IX  (cytosol)

7. cob(I)yrinic acid a,c-diamide adenosyltransferase (CYRDAAT), EC 2.5.1.17
   ATP + Cob(I)yrinate a,c diamide + H+ → Adenosyl cobyrinate diamide + triphosphate(5-)  (cytosol)
   Genes: DR029_RS04615 or DR029_RS01405

8. adenosylcobyric acid synthase (glutamine-hydrolysing) (ADCYRS), EC 6.3.5.10
   Adenosyl cobyrinate diamide + 4 ATP + 4 L-glutamine + 4 H2O → adenosyl-cobyric acid + 4 ADP + 4 L-glutamate + 4 H+ + 4 phosphate  (cytosol)
   Genes: DR029_RS04560

9. adenosylcobinamide-phosphate synthase (ADCPS1), EC 6.3.1.10
   adenosyl-cobyric acid + 1-Aminopropan-2-ol + ATP → Adenosyl cobinamide + ADP + H+ + phosphate  (cytosol)
   Genes: DR029_RS04590

10. adenosylcobinamide-phosphate synthase (ADCPS2), EC 6.3.1.10
   adenosyl-cobyric acid + D-1-Aminopropan-2-ol O-phosphate + ATP → Adenosyl cobinamide phosphate + ADP + H+ + phosphate  (cytosol)
   Genes: DR029_RS04590

11. alpha-ribazole 5-phosphate phosphatase (RZ5PP), EC 3.1.3.-
   N1-(5-Phospho-alpha-D-ribosyl)-5,6-dimethylbenzimidazole + H2O → phosphate + N1-(alpha-D-ribosyl)-5,6-dimethylbenzimidazole  (cytosol)
   Genes: DR029_RS04595

12. sirohydrochlorin cobaltochelatase, irreversible (SHCHCC2), EC 4.99.1.3
   Co2+ + sirohydrochlorin → cobalt-precorrin 2 + H+  (cytosol)
   Genes: DR029_RS15665

13. sirohydrochlorin ferrochelatase (SHCHF), EC 2.1.1.107, 1.3.1.76, 4.99.1.4
   Fe2+ + sirohydrochlorin → 3 H+ + Siroheme  (cytosol)
   Genes: DR029_RS15690

14. threonine-phosphate decarboxylase (THRPD), EC 4.1.1.81
   H+ + L-Threonine O-3-phosphate → D-1-Aminopropan-2-ol O-phosphate + CO2  (cytosol)
   Genes: DR029_RS04585

15. S adenosyl L methionine uroporphyrinogen III C methyltransferase (UPP3MT3)
   S-Adenosyl-L-methionine + Uroporphyrinogen III ⇌ S-Adenosyl-L-homocysteine + H+ + Precorrin 1  (cytosol)
   Genes: DR029_RS15680

16. S adenosyl L methionine precorrin 1 C methyltransferase (P1CM)
   S-Adenosyl-L-methionine + Precorrin 1 ⇌ S-Adenosyl-L-homocysteine + dihydrosirohydrochlorin  (cytosol)
   Genes: DR029_RS15680

Genes: DR029_RS04610, DR029_RS04590, DR029_RS04560, DR029_RS04605, DR029_RS04615, DR029_RS01405, DR029_RS15680, DR029_RS04595, DR029_RS15665, DR029_RS15690, DR029_RS04585